Glycine biosynthesis in Kribbella antiqua

Class: Amino-acid biosynthesis. Proteins placed by automatic annotation (unreviewed entries).

Sub-pathway: glycine from L-serine
Step 1 of 1: glycine hydroxymethyltransferase (EC 2.1.2.1). Genes: glyA (EV646_101434, A0A4R2IZW6)
  (6R)-5,10-methylene-5,6,7,8-tetrahydrofolate + glycine + H2O = (6S)-5,6,7,8-tetrahydrofolate + L-serine [RHEA:15481]
